Organism: Lolium perenne
Source: MapMan bin assignment (PLAZA 5.0)

Genes assigned to this bin (1):
- V3.Lp_chr5_0G11518

MapMan bin: Coenzyme metabolism > iron-sulfur cluster assembly machinery > mitochondrial ISC system > assembly phase > cysteine desulfurase (NFS1)
Identifier: 7.11.2.1.1
Parent bin: Coenzyme metabolism > iron-sulfur cluster assembly machinery > mitochondrial ISC system > assembly phase
